Organism: Mycolicibacterium rhodesiae NBB3. Proteins placed by automatic annotation (unreviewed entries).

Sub-pathway: succinyl-CoA from propanoyl-CoA
Step 3 of 3: methylmalonyl-CoA mutase (EC 5.4.99.2). Genes: MycrhN_5273 (G8RYV7)
  (R)-methylmalonyl-CoA = succinyl-CoA [RHEA:22888]

Pathway: propanoyl-CoA degradation (metabolic intermediate metabolism) in Mycolicibacterium rhodesiae NBB3.
